MapMan bin: Chromatin organisation > DNA methylation > ROS1-mediated DNA demethylation > ROS1-recruitment complex > component IDM1
Species: Setaria viridis
Database: MapMan bin assignment (PLAZA 5.0)
Identifier: 12.5.3.2.2
Parent bin: Chromatin organisation > DNA methylation > ROS1-mediated DNA demethylation > ROS1-recruitment complex

Genes assigned to this bin (2):
- LOC117864502 (uncharacterized LOC117864502)
- LOC117848822 (uncharacterized LOC117848822)
